Organism: Lysobacter antibioticus. Proteins placed by automatic annotation (unreviewed entries).

Sub-pathway: L-glutamate 5-semialdehyde from L-glutamate
Step 1 of 2: glutamate 5-kinase (EC 2.7.2.11). Genes: proB (LA76x_3268, A0A0S2FD49)
  L-glutamate + ATP = L-glutamyl 5-phosphate + ADP [RHEA:14877]
Step 2 of 2: glutamate-5-semialdehyde dehydrogenase (EC 1.2.1.41). Genes: proA (LA76x_3267, A0A0S2FCV5)
  L-glutamate 5-semialdehyde + phosphate + NADP(+) = L-glutamyl 5-phosphate + NADPH + H(+) [RHEA:19541]

Sub-pathway: L-proline from L-glutamate 5-semialdehyde
Step 1 of 1: pyrroline-5-carboxylate reductase (EC 1.5.1.2). Genes: proC (LA76x_1542, A0A0S2F847)
  L-proline + NADP(+) = (S)-1-pyrroline-5-carboxylate + NADPH + 2 H(+) [RHEA:14109]
  L-proline + NAD(+) = (S)-1-pyrroline-5-carboxylate + NADH + 2 H(+) [RHEA:14105]

Pathway: L-proline biosynthesis (amino-acid biosynthesis) in Lysobacter antibioticus.
